L-valine biosynthesis in Companilactobacillus nantensis DSM 16982

Class: Amino-acid biosynthesis. Proteins placed by automatic annotation (unreviewed entries).

Sub-pathway: L-valine from pyruvate
Step 4 of 4: branched-chain-amino-acid transaminase (EC 2.6.1.42). Genes: FD31_GL000297 (A0A0R1WQ70)
  L-valine + 2-oxoglutarate = 3-methyl-2-oxobutanoate + L-glutamate [RHEA:24813]
  L-isoleucine + 2-oxoglutarate = (S)-3-methyl-2-oxopentanoate + L-glutamate [RHEA:24801]
  L-leucine + 2-oxoglutarate = 4-methyl-2-oxopentanoate + L-glutamate [RHEA:18321]
